Pathway: O-Antigen repeat unit biosynthesis - Leeuwenhoekiella palythoae
KEGG pathway lpal00542
Organism: Leeuwenhoekiella palythoae (Prokaryotes > Bacteria > Bacteroidota > Leeuwenhoekiella)
Genes are placed on KEGG's reference pathway by orthology. The organism may not use every step.
Only part of this genome's gene assignments is listed here.
Class: Metabolism > Glycan biosynthesis and metabolism

[Genes]
* LDL79_12640: undecaprenyl/decaprenyl-phosphate alpha-N-acetylglucosaminyl 1-phosphate transferase [K02851; EC 2.7.8.33, 2.7.8.35]
